DSG4: predicted functional interactions
Reactome functional interaction network. Organism: Homo sapiens.

DSG4 has a predicted functional interaction (classifier score) with APBA1 (0.91), CDH20 (0.90), ITGAD (0.90).